Oxidative phosphorylation in Parapontixanthobacter aurantiacus

Class: Energy metabolism. Proteins placed by automatic annotation (unreviewed entries).

Member: cytochrome-c oxidase (EC 7.1.1.9). Genes: ctaD (GRI38_02305, A0A844ZCH8)
  4 Fe(II)-[cytochrome c] + O2 + 8 H(+)(in) = 4 Fe(III)-[cytochrome c] + 2 H2O + 4 H(+)(out) [RHEA:11436]
